L-histidine biosynthesis in Scytosiphon promiscuus
Subsystem of 16bestgem Scytosiphon promiscuus MALE, a genome-scale metabolic model of Scytosiphon promiscuus. It holds 7 reactions and 6 genes.

1. 1-(5-Phospho-D-ribosyl)-ATP:pyrophosphate phosphoribosyl-transferase (ATPPHOSPHORIBOSYLTRANS-RXN)
   1-(5-phospho-β-D-ribosyl)-ATP + diphosphate <=> ATP + 5-phospho-α-D-ribose 1-diphosphate  (cytosol)
   Genes: S_promiscuus_M_contig28_8203_1

2. 5-Amino-2-oxopentanoate:2-oxoglutarate aminotransferase (HISTAMINOTRANS-RXN)
   L-histidinol phosphate + 2-oxoglutarate <=> 3-(imidazol-4-yl)-2-oxopropyl phosphate + L-glutamate  (cytosol)
   Genes: S_promiscuus_M_contig5_14919_1

3. Phosphoribosyl-ATP pyrophosphohydrolase (HISTPRATPHYD-RXN)
   1-(5-phospho-β-D-ribosyl)-ATP + H2O => 1-(5-phospho-β-D-ribosyl)-AMP + diphosphate + H+  (cytosol)
   Genes: S_promiscuus_M_contig18_4232_1

4. 1-(5-phospho-D-ribosyl)-AMP 1,6-hydrolase (HISTCYCLOHYD-RXN)
   1-(5-phospho-β-D-ribosyl)-AMP + H2O => 1-(5-phospho-β-D-ribosyl)-5-[(5-phosphoribosylamino)methylideneamino]imidazole-4-carboxamide  (cytosol)
   Genes: S_promiscuus_M_contig18_4232_1

5. N-(5'-Phospho-D-ribosylformimino)-5-amino-1- (PRIBFAICARPISOM-RXN)
   1-(5-phospho-β-D-ribosyl)-5-[(5-phosphoribosylamino)methylideneamino]imidazole-4-carboxamide => phosphoribulosylformimino-AICAR-phosphate  (cytosol)
   Genes: (S_promiscuus_M_contig27_7879_1) or (S_promiscuus_M_contig5_14919_1)

6. imidazoleglycerol-phosphate synthase (GLUTAMIDOTRANS-RXN)
   phosphoribulosylformimino-AICAR-phosphate + L-glutamine => H+ + L-glutamate + D-erythro-1-(imidazol-4-yl)-glycerol 3-phosphate + 5-amino-1-(5-phospho-D-ribosyl)imidazole-4-carboxamide  (cytosol)
   Genes: S_promiscuus_M_contig20_5918_1

7. D-erythro-1-(Imidazol-4-yl)glycerol 3-phosphate hydro-lyase (IMIDPHOSDEHYD-RXN)
   D-erythro-1-(imidazol-4-yl)-glycerol 3-phosphate => 3-(imidazol-4-yl)-2-oxopropyl phosphate + H2O  (cytosol)
   Genes: S_promiscuus_M_contig2_4958_1